EMBL GEMs Paracoccus zeaxanthinifaciens ATCC 21588: 4 hydroxyphenylacetate catabolism
Organism: Paracoccus zeaxanthinifaciens ATCC 21588
6 reactions and 6 genes.
The model file names no subsystems; reactions are grouped by the subsystem or pathway that their identifiers have in BiGG, VMH, KEGG or MetaCyc, so a group may be only a fragment of its pathway.

1. 4 hydroxyphenylacetate 3 monooxygenase FADH2 (4HOXPACMOF), EC 1.14.14.9
   FADH2 + O2 + 4-Hydroxyphenylacetate → FAD + H2O + 3-4-Dihydroxyphenylacetate  (cytosol)
   Genes: WP_084686486.1

2. 3 4 dihydroxyphenylacetate 2 3 dioxygenase (DHPDO), EC 1.13.11.15
   O2 + 3-4-Dihydroxyphenylacetate → H+ + 2-Hydroxy-5-carboxymethylmuconate-Semialdehyde  (cytosol)
   Genes: WP_022706693.1

3. 4 hydroxyphenylacetate 3 monooxygenase nadh (HPA3MO), EC 1.14.14.9
   H+ + NADH + O2 + 4-Hydroxyphenylacetate → H2O + NAD+ + 3-4-Dihydroxyphenylacetate  (cytosol)
   Genes: WP_022707805.1 or WP_084686486.1

4. 5 carboxy 2 oxohept 3 enedioate decarboxylation (OPTCCL)
   H+ + 5-Carboxy-2-oxohept-3-enedioate → CO2 + 2-Hydroxyhepta-2-4-dienedioate  (cytosol)
   Genes: WP_022706624.1 or WP_084686474.1

5. 2hh24dd hydratase (2HH24DDH)
   H2O + 2-Hydroxyhepta-2-4-dienedioate → 4-Hydroxy-2-ketopimelate  (cytosol)

6. 4h2kpi Lyase (4H2KPILY), EC 4.1.2.52
   4-Hydroxy-2-ketopimelate → Pyruvate + Succinic semialdehyde  (cytosol)
   Genes: WP_022706402.1